Polypeptide chain elongation in Shewanella polaris

Class: Protein biosynthesis. Proteins placed by automatic annotation (unreviewed entries).

Other members. Genes: efp (FH971_10430, A0A4Y5YF98)
